Organism: Sulfurimonas autotrophica DSM 16294. Proteins placed by automatic annotation (unreviewed entries).

Sub-pathway: 7,8-dihydroneopterin triphosphate from GTP
Step 1 of 1: GTP cyclohydrolase I (EC 3.5.4.16). Genes: folE (Saut_2146, E0US95)
  GTP + H2O = 7,8-dihydroneopterin 3'-triphosphate + formate + H(+) [RHEA:17473]

Pathway: 7,8-dihydroneopterin triphosphate biosynthesis (cofactor biosynthesis) in Sulfurimonas autotrophica DSM 16294.
